Aromatic Compounds Degradation, Toluene Pathway in Oceanospirillum beijerinckii DSM 7166
Subsystem of EMBL GEMs Oceanospirillum beijerinckii DSM 7166, a genome-scale metabolic model of Oceanospirillum beijerinckii DSM 7166. It holds 15 reactions and 5 genes.
The model file names no subsystems; reactions are grouped by the subsystem or pathway that their identifiers have in BiGG, VMH, KEGG or MetaCyc, so a group may be only a fragment of its pathway.

1. Catechol 2 3 dioxygenase (CAT23DOX), EC 1.13.11.2
   O2 + Catechol => 2-Hydroxymuconate semialdehyde  (cytosol)
   Genes: WP_028301668.1

2. 2 Hydroxymuconate semialdehyde (HMSD), EC 1.2.1.85
   H2O + NAD+ + 2-Hydroxymuconate semialdehyde => 3 H+ + NADH + 2-Hydroxymuconate  (cytosol)
   Genes: WP_028301669.1

3. 4 oxalocrotonate tautomerase (4OT), EC 5.3.2.6
   2-Hydroxymuconate <=> 4-oxalocrotonate  (cytosol)
   Genes: WP_028301674.1

4. 4 oxalocrotonate decarboxylase (4OD)
   H+ + 4-oxalocrotonate => CO2 + 2-Oxopent-4-enoate  (cytosol)

5. Toluene monooxygenase  pWW0 (PXMO), EC 1.14.13.-
   H+ + NADH + O2 + P-methyltoluene => H2O + NAD+ + 4-methylbenzyl alcohol  (cytosol)

6. Benzyl alcohol dehydrogenase (4MBZALDH), EC 1.1.1.90
   NAD+ + 4-methylbenzyl alcohol => H+ + NADH + P-methylbenzaldehyde  (cytosol)

7. Benzaldehyde dehydrogenase (4MBZDH), EC 1.2.1.28, 1.2.1.3, 1.2.1.7
   H2O + NAD+ + P-methylbenzaldehyde => 2 H+ + NADH + P-toluate  (cytosol)

8. Benzoate 1 2 dioxygenase (PTOLDOX), EC 1.14.12.-
   H+ + NADH + O2 + P-toluate => NAD+ + Cis-1,2-Dihydroxy-4-methylcyclohexa-3,5-diene-1-carboxylate  (cytosol)

9. 1 2 dihydrodihydroxybenzoate dehydrogenase (DH4MCHCDH), EC 1.3.1.67
   NAD+ + Cis-1,2-Dihydroxy-4-methylcyclohexa-3,5-diene-1-carboxylate => CO2 + NADH + 4-Methylcatechol  (cytosol)

10. Catechol 2 3 dioxygenase (4MCAT23DOX), EC 1.13.11.2
   O2 + 4-Methylcatechol => H+ + 2-Hydroxy-5-methyl-cis,cis-muconic semialdehyde  (cytosol)
   Genes: WP_028301668.1

11. 2 Hydroxymuconate semialdehyde (HMSD2), EC 1.2.1.85
   H2O + NAD+ + 2-Hydroxy-5-methyl-cis,cis-muconic semialdehyde => 2 H+ + NADH + 2-Hydroxy-5-methyl-cis,cis-muconate  (cytosol)
   Genes: WP_028301669.1

12. 4 oxalocrotonate tautomerase  pXylene (4OT2), EC 5.3.2.6
   2-Hydroxy-5-methyl-cis,cis-muconate <=> 2-oxo-5-methyl-cis-muconate  (cytosol)
   Genes: WP_028301674.1

13. 4 oxalocrotonate decarboxylase p xylene (4OD2), EC 4.1.1.77
   H+ + 2-oxo-5-methyl-cis-muconate => CO2 + 2-Hydroxy-cis-hex-2,4-dienoate  (cytosol)

14. 2 oxopent 4 enoate hydratase p xylene (OP4ENH2), EC 4.2.1.132
   H2O + 2-Hydroxy-cis-hex-2,4-dienoate => 4-Hydroxy-2-oxohexanoic acid  (cytosol)
   Genes: WP_028301670.1

15. 4-hydroxy-2-oxopentanoate aldolase(p-xylene) (HOPNTAL2), EC 4.1.3.43
   4-Hydroxy-2-oxohexanoic acid => Propanal + Pyruvate  (cytosol)
   Genes: WP_028301672.1